One subsystem of AGORA2 Leptotrichia hofstadii DSM 21651, a genome-scale metabolic model of Leptotrichia hofstadii DSM 21651, version 2.01: 6 reactions and 5 genes.
Reactions are grouped by the subsystem they have in other AGORA2 strains.

- 2-Oxoglutarate + N6-Acetyl-LL-2,6-diaminoheptanedioate ⇌ N Acetyl L 2 amino 6 oxopimelate + L-glutamate in the cytoplasm. Acetyl-L,L-diaminopimelate aminotransferase (EC 2.6.1.-), encoded by G402_RS0112550.
- H2O + N6-Acetyl-LL-2,6-diaminoheptanedioate → LL-2,6-Diaminoheptanedioate + Acetate in the cytoplasm. N-acetyl-L,L-diaminopimelate deacetylase irreversible, encoded by G402_RS0109905.
- LL-2,6-Diaminoheptanedioate ⇌ meso-2,6-Diaminoheptanedioate in the cytoplasm. diaminopimelate epimerase (EC 5.1.1.7), encoded by G402_RS0108810.
- meso-2,6-Diaminoheptanedioate + H+ → CO2 + L-lysine in the cytoplasm. diaminopimelate decarboxylase (EC 4.1.1.20), encoded by G402_RS0108830.
- H+ + L-lysine → 1,5-Diaminopentane + CO2 in the cytoplasm. lysine decarboxylase (EC 4.1.1.18), encoded by G402_RS0104780.
- L-2-Amino-6-oxopimelate → H2O + H+ + 2,3,4,5-Tetrahydrodipicolinate in the cytoplasm. L-2-Amino-6-oxopimelate conversion to 2,3,4,5-Tetrahydrodipicolinate (spontaneous), no gene assigned.

Genes: G402_RS0112550, G402_RS0109905, G402_RS0108830, G402_RS0108810, G402_RS0104780

Subsystem: Lysine metabolism